Clusters of the STRING functional association network
Organism: Halogeometricum borinquense DSM 11551
Each line gives the genes, then the name.

ADQ66330.1, ADQ66449.1, idi, ADQ66595.1, rnj, ADQ66782.1, mvk, ADQ66819.1, ADQ67386.1, ADQ67666.1, ADQ68410.1 -> Isoprenoid metabolic process
ADQ66449.1, idi, ADQ66595.1, mvk, ADQ66819.1, ADQ67386.1 -> Isoprenoid biosynthetic process
ADQ66330.1, rnj, ADQ66782.1, ADQ67666.1, ADQ68410.1 -> Isoprenoid synthase domain superfamily, and Polyprenol metabolic process
ADQ66657.1, ADQ66658.1, ADQ66659.1, ADQ66660.1, ADQ67959.1 -> Carotenoid metabolic process, and Squalene/phytoene synthase
ADQ66066.1, ADQ66067.1, lysK-2, ADQ66075.1, ADQ66328.1, uppS -> Mixed, incl. Peptidase M50, and Polyprenol metabolic process
ADQ66076.1, ADQ66077.1, ADQ66720.1, ADQ67067.1, ADQ67069.1, ADQ67125.1, ubiA, ADQ67374.1, ADQ67804.1, egsA, ADQ68092.1, carS -> Mixed, incl. Phospholipid metabolism, and Hexapeptide repeat
ADQ66720.1, ubiA, ADQ67804.1, egsA, ADQ68092.1, carS -> Phospholipid metabolism
ADQ67786.1, ADQ67953.1, ADQ67955.1, ADQ67956.1, ADQ67957.1 -> Mixed, incl. Gdt1 family, and Crp-type HTH domain
ADQ65650.1, ADQ65651.1, ADQ65652.1, tatC, ADQ66170.1, ADQ66171.1, secF, secD, ADQ66174.1, tatA, ftsZ, dtdA, ADQ68057.1, ADQ68058.1, ADQ68174.1, ADQ68175.1, ADQ68176.1, ftsZ-2, ADQ68241.1, ADQ68242.1, ADQ68426.1 -> Mixed, incl. Bacterial secretion system, and Reproduction
ADQ65650.1, ADQ65651.1, ADQ65652.1, tatC, ADQ66170.1, ADQ66171.1, secF, secD, ADQ66174.1, tatA, ftsZ, dtdA, ADQ68057.1, ADQ68058.1, ADQ68241.1, ADQ68242.1 -> Mixed, incl. Bacterial secretion system, and Sodium/calcium exchanger protein
ADQ65650.1, ADQ65651.1, ADQ65652.1, tatC, ADQ66170.1, ADQ66171.1, secF, secD, ADQ66174.1, tatA -> Bacterial secretion system, and Ceramide glucosyltransferase
ADQ65650.1, ADQ65651.1, ADQ65652.1, tatC, tatA -> TAT protein transport complex, and Sec-independent protein translocase protein (TatC)
ADQ66170.1, ADQ66171.1, secF, secD, ADQ66174.1 -> Protein export membrane protein, and Ceramide glucosyltransferase
ftsZ, dtdA, ADQ68057.1, ADQ68058.1, ADQ68241.1, ADQ68242.1 -> Mixed, incl. Sodium/calcium exchanger protein, and Reproduction
ADQ68174.1, ADQ68175.1, ADQ68176.1, ftsZ-2, ADQ68426.1 -> Alkyl hydroperoxide reductase subunit C/ Thiol specific antioxidant, and Reproduction
ADQ65770.1, ADQ65772.1, ADQ65773.1, ADQ65774.1, ADQ65775.1, ADQ65776.1, ADQ65777.1, ADQ65778.1, ADQ65779.1, ADQ66703.1, ADQ66704.1, ADQ66705.1, ADQ66706.1, ADQ66707.1 -> Mixed, incl. dGTPase activity, and Sodium/solute symporter superfamily
ADQ65775.1, ADQ65776.1, ADQ65777.1, ADQ65778.1, ADQ65779.1 -> Mixed, incl. Sodium/solute symporter superfamily, and Anticodon-binding
ADQ66703.1, ADQ66704.1, ADQ66705.1, ADQ66706.1, ADQ66707.1 -> dGTPase activity, and Amidohydrolase-related
ADQ65737.1, ADQ65860.1, ADQ65978.1, ADQ66219.1, ADQ66243.1, ADQ66387.1, ADQ66550.1, ADQ66992.1, ADQ67143.1, ADQ67144.1, ADQ67145.1, ADQ67215.1, ADQ67315.1, ADQ67340.1, ADQ67383.1, ADQ67385.1, ADQ67661.1, ADQ67667.1, ADQ67685.1, ADQ67701.1, ADQ67702.1, ADQ67703.1, ADQ67704.1, ADQ67705.1, ADQ67706.1, ADQ67707.1, ADQ67708.1, ADQ67709.1, ADQ67710.1, ADQ67711.1, ctaB, ADQ67755.1, ADQ67773.1, ADQ67809.1, ADQ67810.1, ADQ67811.1, ADQ67812.1, ADQ67813.1, ADQ67814.1, ADQ67815.1, ADQ67816.1, ADQ67817.1, ADQ67880.1, ADQ67892.1, ADQ67935.1, ADQ67936.1, ADQ68157.1, ADQ68209.1, ADQ68278.1, ADQ68279.1, ADQ68473.1 -> Electron transport chain, and FAD/NAD(P)-binding domain
ADQ65737.1, ADQ66219.1, ADQ66243.1, ADQ66387.1, ADQ66550.1, ADQ66992.1, ADQ67143.1, ADQ67144.1, ADQ67145.1, ADQ67215.1, ADQ67340.1, ADQ67383.1, ADQ67385.1, ADQ67667.1, ADQ67701.1, ADQ67702.1, ADQ67703.1, ADQ67704.1, ADQ67705.1, ADQ67706.1, ADQ67707.1, ADQ67708.1, ADQ67709.1, ADQ67710.1, ADQ67711.1, ctaB, ADQ67755.1, ADQ67809.1, ADQ67810.1, ADQ67811.1, ADQ67812.1, ADQ67813.1, ADQ67814.1, ADQ67815.1, ADQ67816.1, ADQ67817.1, ADQ67880.1, ADQ67935.1, ADQ67936.1, ADQ68157.1, ADQ68209.1, ADQ68278.1, ADQ68279.1 -> Oxidative phosphorylation, and Proton-conducting membrane transporter
ADQ65737.1, ADQ66219.1, ADQ66243.1, ADQ66387.1, ADQ66550.1, ADQ66992.1, ADQ67143.1, ADQ67144.1, ADQ67145.1, ADQ67215.1, ADQ67340.1, ADQ67383.1, ADQ67385.1, ADQ67667.1, ADQ67701.1, ADQ67702.1, ADQ67703.1, ADQ67704.1, ADQ67705.1, ADQ67706.1, ADQ67707.1, ADQ67708.1, ADQ67709.1, ADQ67710.1, ADQ67711.1, ctaB, ADQ67755.1, ADQ67880.1, ADQ67935.1, ADQ67936.1, ADQ68157.1, ADQ68209.1, ADQ68278.1, ADQ68279.1 -> Oxidative phosphorylation, and Ubiquinone metabolic process
ADQ65737.1, ADQ66219.1, ADQ66243.1, ADQ66387.1, ADQ66550.1, ADQ66992.1, ADQ67143.1, ADQ67144.1, ADQ67145.1, ADQ67340.1, ADQ67383.1, ADQ67667.1, ADQ67701.1, ADQ67702.1, ADQ67703.1, ADQ67704.1, ADQ67706.1, ADQ67707.1, ADQ67708.1, ADQ67709.1, ADQ67710.1, ADQ67711.1, ctaB, ADQ67755.1, ADQ67880.1, ADQ67935.1, ADQ67936.1, ADQ68157.1, ADQ68209.1 -> Oxidoreduction-driven active transmembrane transporter activity, and Ubiquinone metabolic process
ADQ65737.1, ADQ66219.1, ADQ66550.1, ADQ67144.1, ADQ67340.1, ADQ67701.1, ADQ67702.1, ADQ67703.1, ADQ67704.1, ADQ67706.1, ADQ67707.1, ADQ67708.1, ADQ67709.1, ADQ67710.1, ADQ67711.1, ADQ67935.1, ADQ67936.1, ADQ68157.1, ADQ68209.1 -> Mixed, incl. NADH dehydrogenase (quinone) activity, and NADH dehydrogenase
ADQ66219.1, ADQ67340.1, ADQ67701.1, ADQ67702.1, ADQ67703.1, ADQ67704.1, ADQ67706.1, ADQ67707.1, ADQ67708.1, ADQ67710.1, ADQ67711.1, ADQ68157.1 -> NADH dehydrogenase (quinone) activity, and NADH dehydrogenase
ADQ67701.1, ADQ67702.1, ADQ67704.1, ADQ67706.1, ADQ67707.1, ADQ67710.1, ADQ67711.1 -> NADH dehydrogenase (quinone) activity
ADQ66550.1, ADQ67144.1, ADQ67935.1, ADQ67936.1, ADQ68209.1 -> Cytochrome b/b6-like domain superfamily, and Cytochrome c oxidase subunit III
ADQ67143.1, ADQ67383.1, ADQ67667.1, ctaB, ADQ67755.1, ADQ67880.1 -> Cytochrome-c oxidase activity
ADQ67810.1, ADQ67811.1, ADQ67812.1, ADQ67813.1, ADQ67815.1 -> Proton-conducting membrane transporter, and NADH-ubiquinone/plastoquinone oxidoreductase chain 4L
ADQ65860.1, ADQ65978.1, ADQ67315.1, ADQ67685.1, ADQ67773.1, ADQ67892.1, ADQ68473.1 -> 2Fe-2S iron-sulfur cluster binding domain, and Pyridine nucleotide-disulphide oxidoreductase
ADQ66505.1, ADQ66639.1, ADQ66640.1, ADQ66641.1, ADQ66642.1, ADQ66643.1, ADQ66644.1, ADQ66645.1, ADQ66647.1, ADQ66656.1, ADQ66708.1, ADQ67008.1, ADQ67009.1, ADQ67010.1, ADQ67011.1, ADQ67060.1, ADQ67355.1, ADQ67356.1, ADQ67360.1, ADQ67756.1, ADQ67801.1, ADQ68147.1, ADQ68148.1, ADQ68334.1 -> Mixed, incl. Biotin metabolism, and HotDog domain superfamily
ADQ66639.1, ADQ66640.1, ADQ66641.1, ADQ66642.1, ADQ66643.1, ADQ66644.1, ADQ66645.1, ADQ66647.1, ADQ66656.1, ADQ67060.1, ADQ67801.1, ADQ68334.1 -> Fatty acid biosynthesis, and ParB/Sulfiredoxin
ADQ66640.1, ADQ66641.1, ADQ66643.1, ADQ67060.1, ADQ67801.1 -> Fatty acid biosynthesis
ADQ66639.1, ADQ66642.1, ADQ66644.1, ADQ66645.1, ADQ66647.1 -> Mixed, incl. ParB/Sulfiredoxin, and Zinc-binding dehydrogenase
ADQ66708.1, ADQ67355.1, ADQ67356.1, ADQ67360.1, ADQ67756.1 -> Biotin-protein ligase activity, and Acetyl-CoA carboxylase
ADQ66568.1, ADQ66569.1, ADQ66709.1, ADQ66848.1, ADQ66849.1, ADQ66850.1 -> Mixed, incl. HIT domain, and Hexapeptide repeat
ADQ67517.1, ADQ67518.1, ADQ67519.1, ADQ67520.1, ADQ67521.1, ADQ67522.1 -> Mixed, incl. 2Fe-2S ferredoxin, iron-sulphur binding site, and Sulfur metabolism
ADQ66689.1, ADQ66690.1, ADQ66691.1, ADQ66692.1, ADQ66693.1, ADQ66694.1 -> Mixed, incl. Sodium:neurotransmitter symporter, and Zinc-binding dehydrogenase
ADQ65675.1, ADQ65793.1, ADQ66012.1, ADQ66013.1, ADQ66014.1, ADQ66132.1, ADQ66218.1, ADQ66341.1, ADQ66342.1, ADQ66343.1, ADQ66419.1, ADQ66509.1, ADQ66571.1, ADQ66585.1, ADQ66648.1, ADQ66649.1, ADQ66650.1, ADQ66714.1, ADQ66715.1, ADQ66718.1, ADQ66719.1, ADQ66745.1, ADQ66746.1, ADQ66747.1, ADQ66748.1, ADQ66894.1, ADQ66895.1, ADQ66896.1, ADQ66897.1, ADQ66898.1, ADQ66899.1, ADQ67052.1, ADQ67127.1, ADQ67133.1, ADQ67224.1, ADQ67239.1, ADQ67431.1, ADQ67884.1, ADQ67885.1, ADQ68483.1, ADQ68484.1 -> Mixed, incl. Alpha/Beta hydrolase fold, and Metallo-dependent phosphatase-like
ADQ65675.1, ADQ65793.1, ADQ66132.1, ADQ66218.1, ADQ66341.1, ADQ66342.1, ADQ66343.1, ADQ66419.1, ADQ66509.1, ADQ66571.1, ADQ66585.1, ADQ66648.1, ADQ66649.1, ADQ66650.1, ADQ66714.1, ADQ66715.1, ADQ66718.1, ADQ66719.1, ADQ66745.1, ADQ66746.1, ADQ66747.1, ADQ66748.1, ADQ67052.1, ADQ67127.1, ADQ67133.1, ADQ67224.1, ADQ67239.1, ADQ67431.1, ADQ67884.1, ADQ67885.1, ADQ68483.1, ADQ68484.1 -> Mixed, incl. Alpha/Beta hydrolase fold, and Metallo-dependent phosphatase-like
ADQ65675.1, ADQ65793.1, ADQ66132.1, ADQ66218.1, ADQ66341.1, ADQ66342.1, ADQ66343.1, ADQ66419.1, ADQ66509.1, ADQ66571.1, ADQ66585.1, ADQ66714.1, ADQ66715.1, ADQ66718.1, ADQ66719.1, ADQ67052.1, ADQ67127.1, ADQ67133.1, ADQ67224.1, ADQ67239.1, ADQ67431.1, ADQ67884.1, ADQ67885.1, ADQ68483.1, ADQ68484.1 -> Mixed, incl. Alpha/beta hydrolase fold-1, and Cytochrome P450
